Organism: Tripterygium wilfordii
Source: MapMan bin assignment (PLAZA 5.0)

Genes assigned to this bin (1):
- TWI34G1710

MapMan bin: Protein translocation > chloroplast > inner envelope TIC translocation system > TOC-TIC interconnecting protein (Tic236)
Identifier: 23.1.3.7
Parent bin: Protein translocation > chloroplast > inner envelope TIC translocation system
